Organism: Coffea canephora
Source: MapMan bin assignment (PLAZA 5.0)

Genes assigned to this bin (1):
- Cc04_g09290

MapMan bin: RNA processing > RNA 3'-end processing > mRNA polyadenylation > Cleavage and Polyadenylation Specificity Factor (CPSF) complex > phosphatase component Ssu72
Identifier: 16.3.1.2.10
Parent bin: RNA processing > RNA 3'-end processing > mRNA polyadenylation > Cleavage and Polyadenylation Specificity Factor (CPSF) complex
